Organism: Rattus norvegicus (translated from human by orthology)
Evidence: text mining, prediction, high-throughput screens or automatic expansion of pathway diagrams; not curated as such by hand

Text-mined or predicted regulation:
- Transcription factors without a cited paper, each regulates transcription of [this gene product]: A0A8I5ZMQ8, E2f4, Egr1, Ets1, Fos, Mitf, Tfap2c [PAZAR, DoRothEA confidence D]; A6HC66 [RegNetwork, TRED, DoRothEA confidence D]; Gata3 [JASPAR, PAZAR, DoRothEA confidence C]; Nr1h3 [ReMap, DoRothEA confidence D]; Spi1 [ARACNe-GTEx, PAZAR, DoRothEA confidence D]

Target: Ppt1
Identifier: P45479
Protein name: Palmitoyl-protein thioesterase 1